4 hydroxyphenylacetate catabolism in Desulfovibrio mexicanus DSM 13116
Subsystem of EMBL GEMs Desulfovibrio mexicanus DSM 13116, a genome-scale metabolic model of Desulfovibrio mexicanus DSM 13116. It holds 4 reactions and 2 genes.
The model file names no subsystems; reactions are grouped by the subsystem or pathway that their identifiers have in BiGG, VMH, KEGG or MetaCyc, so a group may be only a fragment of its pathway.

reaction | equation | compartment | EC | gene rule | PMID
5 carboxymethyl 2 hydroxymuconate delta isomerase | 5-Carboxymethyl-2-hydroxymuconate -> 5-Carboxy-2-oxohept-3-enedioate | cytosol | 5.3.3.10 | - | -
5 carboxy 2 oxohept 3 enedioate decarboxylation | H+ + 5-Carboxy-2-oxohept-3-enedioate -> CO2 + 2-Hydroxyhepta-2-4-dienedioate | cytosol | - | WP_089272104.1 | -
4 hydroxyphenylacetate 3 monooxygenase nadh | H+ + NADH + O2 + 4-Hydroxyphenylacetate -> H2O + NAD+ + 3-4-Dihydroxyphenylacetate | cytosol | 1.14.14.9 | WP_089275233.1 | -
3 4 dihydroxyphenylacetate 2 3 dioxygenase | O2 + 3-4-Dihydroxyphenylacetate -> H+ + 2-Hydroxy-5-carboxymethylmuconate-Semialdehyde | cytosol | 1.13.11.15 | - | -

Genes: WP_089275233.1, WP_089272104.1